Alpha-ribazole biosynthesis in Succiniclasticum ruminis DSM 9236

Class: Nucleoside biosynthesis. Proteins placed by automatic annotation (unreviewed entries).

Sub-pathway: alpha-ribazole from 5,6-dimethylbenzimidazole
Step 1 of 2: nicotinate-nucleotide--dimethylbenzimidazole phosphoribosyltransferase (EC 2.4.2.21). Genes: SAMN05216245_10243 (A0A1I1Y5H5), SAMN05216245_10245 (A0A1I1Y6C7)
  5,6-dimethylbenzimidazole + nicotinate beta-D-ribonucleotide = alpha-ribazole 5'-phosphate + nicotinate + H(+) [RHEA:11196]
